Organism: Aspergillus sydowii CBS 593.65. Proteins placed by automatic annotation (unreviewed entries).

Sub-pathway: S-methyl-5-thio-alpha-D-ribose 1-phosphate from S-methyl-5'-thioadenosine (phosphorylase route)
Step 1 of 1: S-methyl-5'-thioadenosine phosphorylase (EC 2.4.2.28). Genes: ASPSYDRAFT_53678 (A0A1L9TXJ2)
  S-methyl-5'-thioadenosine + phosphate = 5-(methylsulfanyl)-alpha-D-ribose 1-phosphate + adenine [RHEA:11852]

Sub-pathway: L-methionine from S-methyl-5-thio-alpha-D-ribose 1-phosphate
Step 1 of 6: S-methyl-5-thioribose-1-phosphate isomerase (EC 5.3.1.23). Genes: MRI1 (ASPSYDRAFT_51096, A0A1L9T0L8)
  5-(methylsulfanyl)-alpha-D-ribose 1-phosphate = 5-(methylsulfanyl)-D-ribulose 1-phosphate [RHEA:19989]
Step 2 of 6: methylthioribulose 1-phosphate dehydratase (EC 4.2.1.109). Genes: MDE1 (ASPSYDRAFT_46705, A0A1L9TDS1)
  5-(methylsulfanyl)-D-ribulose 1-phosphate = 5-methylsulfanyl-2,3-dioxopentyl phosphate + H2O [RHEA:15549]
Step 5 of 6: acireductone dioxygenase (Ni(2+)-requiring) (EC 1.13.11.53); acireductone dioxygenase (Fe(2+)-requiring) (EC 1.13.11.54). Genes: ADI1 (ASPSYDRAFT_51795, A0A1L9SZQ7)
  1,2-dihydroxy-5-(methylsulfanyl)pent-1-en-3-one + O2 = 3-(methylsulfanyl)propanoate + CO + formate + 2 H(+) [RHEA:14161]
  1,2-dihydroxy-5-(methylsulfanyl)pent-1-en-3-one + O2 = 4-methylsulfanyl-2-oxobutanoate + formate + 2 H(+) [RHEA:24504]

Pathway: L-methionine biosynthesis via salvage pathway (amino-acid biosynthesis) in Aspergillus sydowii CBS 593.65.
